Biotin metabolism - Chitinophaga horti
KEGG pathway chor00780
Organism: Chitinophaga horti (Prokaryotes > Bacteria > Bacteroidota > Chitinophaga)
Derived from the reference map by orthology, which does not show that the pathway is active here.
Only part of this genome's gene assignments is listed here.
Class: Metabolism > Metabolism of cofactors and vitamins

Biotin (vitamin H or vitamin B7) is the essential cofactor of biotin-dependent carboxylases, such as pyruvate carboxylase and acetyl-CoA carboxylase. Mammals cannot synthesize biotin, while in bacteria, fungi, and plants it is synthesized from pimelate thioester through different pathways. In E. coli and many organisms, pimelate thioester is derived from malonyl-ACP. The pathway starts with the methylation to malonyl-ACP methyl ester, followed by the fatty acid chain elongation cycle to form pimeloyl-ACP methyl ester, which is then demethylated to form pimeloyl-ACP. Pimeloyl-ACP is converted to biotin through the final four steps in the biotin bicyclic ring assembly, which are conserved among biotin-producing organisms. In B. subtilis, biotin is derived from pimeloyl-ACP formed by oxidative cleavage of long-chain acyl-ACPs. Some bacteria synthesize biotin from pimeloyl-CoA derived from pimelate. Biotin is covalently attached to biotin-dependent carboxylase by biotin protein ligase, also known as holocarboxylase synthase in mammals, to form an active holocarboxylase. After degradation of the biotinylated carboxylase into biocytin, it is further degraded by biotinidase to release free biotin, which is recycled in holocarboxylase synthesis. Biotin is catabolized by beta-oxidation of the valeric acid side chain or oxidation of sulfur in the heterocyclic ring.

Biotin biosynthesis, pimeloyl-ACP/CoA => biotin (module M00123, complete in this genome):
1) Pimeloyl-[acyl-carrier protein] => 8-Amino-7-oxononanoate. Pimeloyl-[acyl-carrier protein] + L-Alanine <=> 8-Amino-7-oxononanoate + Acyl-carrier protein + CO2 (R10124, EC 2.3.1.47). Catalysed by 8-amino-7-oxononanoate synthase: MKQ68_04745, MKQ68_13400.
2) New starting compound: Pimeloyl-CoA => 8-Amino-7-oxononanoate. Pimeloyl-CoA + L-Alanine <=> 8-Amino-7-oxononanoate + CoA + CO2 (R03210, EC 2.3.1.47). Catalysed by 8-amino-7-oxononanoate synthase: MKQ68_04745, MKQ68_13400.
3) 8-Amino-7-oxononanoate => 7,8-Diaminononanoate. S-Adenosyl-L-methionine + 8-Amino-7-oxononanoate <=> S-Adenosyl-4-methylthio-2-oxobutanoate + 7,8-Diaminononanoate (R03231, EC 2.6.1.62). Catalysed by adenosylmethionine---8-amino-7-oxononanoate aminotransferase: bioA (MKQ68_13105).
4) 7,8-Diaminononanoate => Dethiobiotin. ATP + 7,8-Diaminononanoate + CO2 <=> ADP + Orthophosphate + Dethiobiotin (R03182, EC 6.3.3.3). Catalysed by dethiobiotin synthetase: bioD (MKQ68_09230).
5) Dethiobiotin => Biotin. Dethiobiotin + Sulfur donor + 2 S-Adenosyl-L-methionine + 2 e- + 2 H+ <=> Biotin + 2 L-Methionine + 2 5'-Deoxyadenosine (R01078, EC 2.8.1.6). Catalysed by biotin synthase: bioB (MKQ68_14490).

Pimeloyl-ACP biosynthesis, BioC-BioH pathway, malonyl-ACP => pimeloyl-ACP (module M00572, partly present):
1) Malonyl-[acyl-carrier protein] => Malonyl-[acp] methyl ester. Reaction R09543.
2) Malonyl-[acp] methyl ester => 3-Ketoglutaryl-[acp] methyl ester. Malonyl-[acp] methyl ester + Malonyl-[acyl-carrier protein] <=> 3-Ketoglutaryl-[acp] methyl ester + CO2 + Acyl-carrier protein (R10115, EC 2.3.1.179, 2.3.1.41). Catalysed by 3-oxoacyl-[acyl-carrier-protein] synthase I: MKQ68_02045, MKQ68_02075, MKQ68_02100, MKQ68_17200; 3-oxoacyl-[acyl-carrier-protein] synthase II: fabF (MKQ68_04530), fabF (MKQ68_19370), fabF (MKQ68_24085).
3) 3-Ketoglutaryl-[acp] methyl ester => 3-Hydroxyglutaryl-[acp] methyl ester. 3-Ketoglutaryl-[acp] methyl ester + NADPH + H+ <=> 3-Hydroxyglutaryl-[acp] methyl ester + NADP+ (R10116, EC 1.1.1.100). Catalysed by 3-oxoacyl-[acyl-carrier protein] reductase: fabG (MKQ68_02040), MKQ68_20775, fabG (MKQ68_22990).
4) 3-Hydroxyglutaryl-[acp] methyl ester => Enoylglutaryl-[acp] methyl ester. 3-Hydroxyglutaryl-[acp] methyl ester <=> Enoylglutaryl-[acp] methyl ester + H2O (R10117, EC 4.2.1.59). Catalysed by 3-hydroxyacyl-[acyl-carrier-protein] dehydratase: MKQ68_02125.
5) Enoylglutaryl-[acp] methyl ester => Glutaryl-[acp] methyl ester. Enoylglutaryl-[acp] methyl ester + NADPH + H+ <=> Glutaryl-[acp] methyl ester + NADP+ (R10118, EC 1.3.1.10). Catalysed by enoyl-[acyl-carrier protein] reductase I: MKQ68_00535.
6) Glutaryl-[acp] methyl ester => 3-Ketopimeloyl-[acp] methyl ester. Glutaryl-[acp] methyl ester + Malonyl-[acyl-carrier protein] <=> 3-Ketopimeloyl-[acp] methyl ester + CO2 + Acyl-carrier protein (R10119, EC 2.3.1.179, 2.3.1.41). Catalysed by 3-oxoacyl-[acyl-carrier-protein] synthase I: MKQ68_02045, MKQ68_02075, MKQ68_02100, MKQ68_17200; 3-oxoacyl-[acyl-carrier-protein] synthase II: fabF.
7) 3-Ketopimeloyl-[acp] methyl ester => 3-Hydroxypimeloyl-[acp] methyl ester. 3-Ketopimeloyl-[acp] methyl ester + NADPH + H+ <=> 3-Hydroxypimeloyl-[acp] methyl ester + NADP+ (R10120, EC 1.1.1.100). Catalysed by 3-oxoacyl-[acyl-carrier protein] reductase: fabG, MKQ68_20775.
8) 3-Hydroxypimeloyl-[acp] methyl ester => Enoylpimeloyl-[acp] methyl ester. 3-Hydroxypimeloyl-[acp] methyl ester <=> Enoylpimeloyl-[acp] methyl ester + H2O (R10121, EC 4.2.1.59). Catalysed by 3-hydroxyacyl-[acyl-carrier-protein] dehydratase: MKQ68_02125.
9) Enoylpimeloyl-[acp] methyl ester => Pimeloyl-[acyl-carrier protein] methyl ester. Enoylpimeloyl-[acp] methyl ester + NADPH + H+ <=> Pimeloyl-[acyl-carrier protein] methyl ester + NADP+ (R10122, EC 1.3.1.10). Catalysed by enoyl-[acyl-carrier protein] reductase I: MKQ68_00535.
10) Pimeloyl-[acyl-carrier protein] methyl ester => Pimeloyl-[acyl-carrier protein]. Reaction R09725.

Further reactions:
8-Amino-7-(carboxyamino)nonanoate => Dethiobiotin. 8-Amino-7-(carboxyamino)nonanoate + ATP <=> Dethiobiotin + ADP + Orthophosphate (R12934, EC 6.3.3.3). Catalysed by dethiobiotin synthetase: bioD.
Biotin => Biotinyl-5'-AMP. ATP + Biotin <=> Diphosphate + Biotinyl-5'-AMP (R01074, EC 6.3.4.15). Catalysed by BirA family transcriptional regulator, biotin operon repressor / biotin---[acetyl-CoA-carboxylase] ligase: MKQ68_23530.
Biotinyl-5'-AMP => Holo-[carboxylase]. Biotinyl-5'-AMP + Apo-[carboxylase] <=> AMP + Holo-[carboxylase] (R05145, EC 6.3.4.15). Catalysed by BirA family transcriptional regulator, biotin operon repressor / biotin---[acetyl-CoA-carboxylase] ligase: MKQ68_23530.

Modules complete in this genome:
Biotin biosynthesis, pimeloyl-ACP/CoA => biotin (M00123)
